# tyrosine metabolic pathway

Organism: Chlorocebus sabaeus
Source: Rat Genome Database Pathway Ontology annotations
Evidence codes: ISO sequence orthology

Those metabolic reactions involved in the synthesis, utilization and/or degradation of tyrosine - a non-essential amino acid produced from phenylalanine and a precursor of thyroid hormones, catecholamines and melanin. Along with phenylalanine and tryptophan, it is one of the three aromatic amino acids.

Genes annotated directly: ISO from SMPDB (17):
- TYR (tyrosinase)
- HGD (homogentisate 1,2-dioxygenase)
- AOC1 (amine oxidase copper containing 1)
- MIF (macrophage migration inhibitory factor)
- DDC (dopa decarboxylase)
- FAH (fumarylacetoacetate hydrolase)
- HPD (4-hydroxyphenylpyruvate dioxygenase)
- GOT1 (glutamic-oxaloacetic transaminase 1)
- GSTZ1 (glutathione S-transferase zeta 1)
- COMT (catechol-O-methyltransferase)
- HAAO (3-hydroxyanthranilate 3,4-dioxygenase)
- TAT (tyrosine aminotransferase)
- DBH (dopamine beta-hydroxylase)
- MAOA (monoamine oxidase A)
- ALDH3A1 (aldehyde dehydrogenase 3 family member A1)
- PNMT (phenylethanolamine N-methyltransferase)
- DCT (dopachrome tautomerase)

Identifier: PW:0000052
Parent terms: is a hydrophobic amino acid metabolic pathway; is a amino acid metabolic pathway (KEGG)
